IMP biosynthesis via de novo pathway in Platysternon megacephalum

Class: Purine metabolism. Proteins placed by automatic annotation (unreviewed entries).

Sub-pathway: 5-amino-1-(5-phospho-D-ribosyl)imidazole from N(2)-formyl-N(1)-(5-phospho-D-ribosyl)glycinamide
Step 1 of 2: phosphoribosylformylglycinamidine synthase (EC 6.3.5.3). Genes: DR999_PMT21577 (A0A4D9DGK0)
  N(2)-formyl-N(1)-(5-phospho-beta-D-ribosyl)glycinamide + L-glutamine + ATP + H2O = 2-formamido-N(1)-(5-O-phospho-beta-D-ribosyl)acetamidine + L-glutamate + ADP + phosphate + H(+) [RHEA:17129]
Step 2 of 2: phosphoribosylformylglycinamidine cyclo-ligase (EC 6.3.3.1); phosphoribosylamine--glycine ligase (EC 6.3.4.13); phosphoribosylglycinamide formyltransferase 1 (EC 2.1.2.2). Genes: DR999_PMT10426 (A0A4D9EHM3), DR999_PMT10395 (A0A4D9EL85)
  2-formamido-N(1)-(5-O-phospho-beta-D-ribosyl)acetamidine + ATP = 5-amino-1-(5-phospho-beta-D-ribosyl)imidazole + ADP + phosphate + H(+) [RHEA:23032]
  5-phospho-beta-D-ribosylamine + glycine + ATP = N(1)-(5-phospho-beta-D-ribosyl)glycinamide + ADP + phosphate + H(+) [RHEA:17453]
  N(1)-(5-phospho-beta-D-ribosyl)glycinamide + (6R)-10-formyltetrahydrofolate = N(2)-formyl-N(1)-(5-phospho-beta-D-ribosyl)glycinamide + (6S)-5,6,7,8-tetrahydrofolate + H(+) [RHEA:15053]

Sub-pathway: 5-amino-1-(5-phospho-D-ribosyl)imidazole-4-carboxamide from 5-amino-1-(5-phospho-D-ribosyl)imidazole-4-carboxylate
Step 2 of 2: adenylosuccinate lyase (EC 4.3.2.2). Genes: DR999_PMT10007 (A0A4D9EJI0)
  N(6)-(1,2-dicarboxyethyl)-AMP = fumarate + AMP [RHEA:16853]
  (2S)-2-[5-amino-1-(5-phospho-beta-D-ribosyl)imidazole-4-carboxamido]succinate = 5-amino-1-(5-phospho-beta-D-ribosyl)imidazole-4-carboxamide + fumarate [RHEA:23920]

Sub-pathway: IMP from 5-formamido-1-(5-phospho-D-ribosyl)imidazole-4-carboxamide
Step 1 of 1: IMP cyclohydrolase (EC 3.5.4.10); phosphoribosylaminoimidazolecarboxamide formyltransferase (EC 2.1.2.3). Genes: DR999_PMT02975 (A0A4D9ESU0)
  IMP + H2O = 5-formamido-1-(5-phospho-D-ribosyl)imidazole-4-carboxamide [RHEA:18445]
  (6R)-10-formyltetrahydrofolate + 5-amino-1-(5-phospho-beta-D-ribosyl)imidazole-4-carboxamide = 5-formamido-1-(5-phospho-D-ribosyl)imidazole-4-carboxamide + (6S)-5,6,7,8-tetrahydrofolate [RHEA:22192]
  10-formyldihydrofolate + 5-amino-1-(5-phospho-beta-D-ribosyl)imidazole-4-carboxamide = 5-formamido-1-(5-phospho-D-ribosyl)imidazole-4-carboxamide + 7,8-dihydrofolate [RHEA:59144]

Sub-pathway: N(1)-(5-phospho-D-ribosyl)glycinamide from 5-phospho-alpha-D-ribose 1-diphosphate
Step 1 of 2: amidophosphoribosyltransferase (EC 2.4.2.14). Genes: DR999_PMT23186 (A0A4D9DCE0), DR999_PMT01661 (A0A4D9F636)
  5-phospho-beta-D-ribosylamine + L-glutamate + diphosphate = 5-phospho-alpha-D-ribose 1-diphosphate + L-glutamine + H2O [RHEA:14905]

Not placed at a step:
Other members. Genes: DR999_PMT01648 (A0A4D9EWA8)
